Caffeine metabolism - Gymnogyps californianus (California condor)
KEGG pathway gcl00232
Organism: Gymnogyps californianus (California condor) (Eukaryotes > Animals > Birds > Accipitriformes)
Projected from a reference pathway through KEGG orthologs, so not all of it need apply to this organism.
Class: Metabolism > Biosynthesis of other secondary metabolites

## Reactions
1-Methylxanthine => 1-Methyluric acid. 1-Methylxanthine + H2O + Oxygen <=> 1-Methyluric acid + Hydrogen peroxide (R07942, EC 1.17.3.2). Catalysed by xanthine dehydrogenase/oxidase: XDH (127014229).
1,3,7-Trimethyluric acid => 3,6,8-Trimethylallantoin. 1,3,7-Trimethyluric acid + Oxygen + 2 H2O <=> 3,6,8-Trimethylallantoin + CO2 + Hydrogen peroxide (R07981, EC 1.7.3.3). Catalysed by urate oxidase: 127019105.
1,7-Dimethylxanthine <=> 5-Acetylamino-6-formylamino-3-methyluracil (R07940, EC 2.3.1.5). Catalysed by arylamine N-acetyltransferase: 127021161, 127021236, 127021288.
1,7-Dimethylxanthine => 1,7-Dimethyluric acid. 1,7-Dimethylxanthine + Oxygen + H2O <=> 1,7-Dimethyluric acid + Hydrogen peroxide (R07977, EC 1.17.3.2). Catalysed by xanthine dehydrogenase/oxidase: XDH.
Theobromine => 3,7-Dimethyluric acid. Theobromine + H2O + Oxygen <=> 3,7-Dimethyluric acid + Hydrogen peroxide (R07978, EC 1.17.3.2). Catalysed by xanthine dehydrogenase/oxidase: XDH.
7-Methylxanthine => 7-Methyluric acid. 7-Methylxanthine + Oxygen + H2O <=> 7-Methyluric acid + Hydrogen peroxide (R07979, EC 1.17.3.2). Catalysed by xanthine dehydrogenase/oxidase: XDH.
